MapMan bin: RNA biosynthesis > DNA-dependent RNA polymerase complexes > RNA polymerase IV complex > subunit NRPD2
Species: Marchantia polymorpha
Database: MapMan bin assignment (MapMan store resource 538)
Identifier: 15.1.4.2
Parent bin: RNA biosynthesis > DNA-dependent RNA polymerase complexes > RNA polymerase IV complex

Genes assigned to this bin (1):
- mapoly0058s0108
